AGORA2 Erwinia psidii IBSBF 435: Thiamine metabolism
Organism: Erwinia psidii IBSBF 435
11 reactions and 10 genes.

reaction | equation | compartment | EC | gene rule | PMID
AHMMPS: 4-amino-5-hydroxymethyl-2-methylpyrimidine synthetase | 5-amino-1-(5-phospho-D-ribosyl)imidazole + Water -> 4-Amino-5-hydroxymethyl-2-methylpyrimidine + glycolaldehyde + 0.5 O2 + hydrogenphosphate | cytosol | - | Erwinia_psidii_IBSBF_435__.RAST.CDS.3546 | -
HMPK1: hydroxymethylpyrimidine kinase (ATP) | 4-Amino-5-hydroxymethyl-2-methylpyrimidine + ATP -> 4-Amino-2-methyl-5-phosphomethylpyrimidine + ADP + proton | cytosol | 2.7.1.49 | Erwinia_psidii_IBSBF_435__.RAST.CDS.94 | -
PMPK: phosphomethylpyrimidine kinase | 4-Amino-2-methyl-5-phosphomethylpyrimidine + ATP -> 2-Methyl-4-amino-5-hydroxymethylpyrimidine diphosphate + ADP | cytosol | 2.7.4.7 | Erwinia_psidii_IBSBF_435__.RAST.CDS.94 | -
TMPPP: thiamine-phosphate diphosphorylase | 2-Methyl-4-amino-5-hydroxymethylpyrimidine diphosphate + 4-Methyl-5-(2-phosphoethyl)-thiazole + proton -> Diphosphate + Thiamin monophosphate | cytosol | 2.5.1.3 | Erwinia_psidii_IBSBF_435__.RAST.CDS.3545 | -
TMPK: thiamine-phosphate kinase | ATP + Thiamin monophosphate -> ADP + Thiamine diphosphate | cytosol | 2.7.4.16 | Erwinia_psidii_IBSBF_435__.RAST.CDS.2117 | -
AMPMS2: 4-amino-2-methyl-5-phosphomethylpyrimidine synthetase | 5-amino-1-(5-phospho-D-ribosyl)imidazole + Water + Nicotinamide adenine dinucleotide -> 4-Amino-2-methyl-5-phosphomethylpyrimidine + 2 Formate + 3 proton + Nicotinamide adenine dinucleotide - reduced | cytosol | - | - | -
GLYO: Glycine oxidase | Glycine + O2 -> Hydrogen peroxide + Iminoglycine | cytosol | 1.4.3.19 | Erwinia_psidii_IBSBF_435__.RAST.CDS.2261 | -
GLYO1: Glycine oxidase | Glycine + Water + O2 -> glyoxylate + Hydrogen peroxide + Ammonium | cytosol | 1.4.3.19, 1.4.3.3 | Erwinia_psidii_IBSBF_435__.RAST.CDS.2261 | -
HETZK: hydroxyethylthiazole kinase | 4-Methyl-5-(2-hydroxyethyl)-thiazole + ATP -> 4-Methyl-5-(2-phosphoethyl)-thiazole + ADP + proton | cytosol | 2.7.1.50 | Erwinia_psidii_IBSBF_435__.RAST.CDS.95 | -
THZPSN: thiazole phosphate synthesis | ATP + L-cysteine + 1-deoxy-D-xylulose 5-phosphate + L-tyrosine -> 4-Hydroxy-benzyl alcohol + 4-Methyl-5-(2-phosphoethyl)-thiazole + L-alanine + AMP + Carbon dioxide + Water + proton + Diphosphate | cytosol | - | unknown genes and (Erwinia_psidii_IBSBF_435__.RAST.CDS.1596 or Erwinia_psidii_IBSBF_435__.RAST.CDS.3544) and unknown gene and Erwinia_psidii_IBSBF_435__.RAST.CDS.3542 and unknown gene | -
TMK: thiamine kinase | ATP + Thiamin -> ADP + proton + Thiamin monophosphate | cytosol | 2.7.1.89 | Erwinia_psidii_IBSBF_435__.RAST.CDS.724 | -

Genes: Erwinia_psidii_IBSBF_435__.RAST.CDS.3546, Erwinia_psidii_IBSBF_435__.RAST.CDS.2261, Erwinia_psidii_IBSBF_435__.RAST.CDS.95, Erwinia_psidii_IBSBF_435__.RAST.CDS.94, Erwinia_psidii_IBSBF_435__.RAST.CDS.1596, Erwinia_psidii_IBSBF_435__.RAST.CDS.3544, Erwinia_psidii_IBSBF_435__.RAST.CDS.3542, Erwinia_psidii_IBSBF_435__.RAST.CDS.724, Erwinia_psidii_IBSBF_435__.RAST.CDS.2117, Erwinia_psidii_IBSBF_435__.RAST.CDS.3545